FMN biosynthesis in Segnochrobactrum spirostomi

Class: Cofactor biosynthesis. Proteins placed by automatic annotation (unreviewed entries).

Sub-pathway: FMN from riboflavin (ATP route)
Step 1 of 1: riboflavin kinase (EC 2.7.1.26); FAD synthase (EC 2.7.7.2). Genes: F0357_09585 (A0A6A7Y1L6)
  riboflavin + ATP = FMN + ADP + H(+) [RHEA:14357]
  FMN + ATP + H(+) = FAD + diphosphate [RHEA:17237]
